ABC transporters - Exiguobacterium marinum
KEGG pathway emm02010
Organism: Exiguobacterium marinum (Prokaryotes > Bacteria > Bacilli > Exiguobacterium)
Derived from the reference map by orthology, which does not show that the pathway is active here.
Class: Environmental Information Processing > Membrane transport

## Interactions and regulation (reference wiring, genes placed by orthology)
Orthophosphate is linked to the complex of pstB + pstA + pstC + PTI97_08530 [pstS] (relation type not given).
Teichoic acid is linked to the complex of tagH + PTI97_10890 [tagG] (relation type not given).
Hemine is linked to the complex of PTI97_07360 [hrtA] + PTI97_07355 [hrtB] (relation type not given).
Spermidine/Putrescine is linked to the complex of PTI97_03070 [potA] + PTI97_03075 [potB] + PTI97_03080 [potC] + PTI97_03085 [potD] (relation type not given).
Fe3+ is linked to the complex of PTI97_00660 [afuC] + PTI97_00655 [afuB] + PTI97_00650 [afuA] (relation type not given).
L-Cystine is linked to the complex of PTI97_03320 [tcyB]/PTI97_07105 [tcyB] + PTI97_03315 [tcyA]/PTI97_07110 [tcyA] (relation type not given).
Bacitracin is linked to the complex of PTI97_11330 [bceA] + PTI97_11325 [bceB] (relation type not given).
L-Arginine/L-Lysine/L-Histidine is linked to the complex of PTI97_06400 [artP]/PTI97_08200 [artP] + PTI97_08195 [artQ] + PTI97_08190 [artR] (relation type not given).
Maltose/Maltodextrin is linked to ugpC (relation type not given).
Betaine/Choline/L-Proline is linked to PTI97_06295 [opuC] (relation type not given).
Galactose oligosaccharide/Cyclomaltodextrin/Maltodextrin is linked to the complex of ugpC + PTI97_03635 [ganQ] + PTI97_03630 [ganP] + PTI97_03625 [cycB] (relation type not given).
Melibiose/Raffinose/Isomaltotriose is linked to ugpC (relation type not given).
Mannitol/D-Sorbitol is linked to ugpC (relation type not given).
D-Methionine is linked to the complex of PTI97_09720 [metN] + PTI97_09715 [metI] + PTI97_09710 [metQ] (relation type not given).
Sucrose/Maltose/alpha,alpha-Trehalose is linked to ugpC (relation type not given).
Oligopeptide is linked to the complex of PTI97_04780 [oppF] + PTI97_04775 [oppD] + PTI97_04770 [oppC] + PTI97_04765 [oppB] + PTI97_02370 [oppA] group (PTI97_02370 [oppA], PTI97_04740 [oppA], PTI97_04745 [oppA], PTI97_04760 [oppA]) (relation type not given).
Cellobiose is linked to the complex of ugpC + PTI97_01845 [cebG] + PTI97_01840 [cebF] + PTI97_01835 [cebE] (relation type not given).
Chitobiose is linked to the complex of PTI97_11480 [chiG] + PTI97_11485 [chiF] + PTI97_11490 [chiE] (relation type not given).
alpha-1,5-L-Arabinobiose/alpha-1,5-L-Arabinotriose/alpha-1,5-L-Arabinotetraose is linked to ugpC (relation type not given).
Chitobiose is linked to ugpC (relation type not given).
Coelichelin/Fe-enterobactin is linked to the complex of PTI97_11675 [fagD] + PTI97_11670 [fepD] + PTI97_11660 [fepC] + PTI97_11665 [fepG] (relation type not given).
D-Glucose/D-Mannose is linked to ugpC (relation type not given).
Adenosine/Inosine/Uridine is linked to the complex of PTI97_05925 [bmpA]/PTI97_08880 [bmpA] + PTI97_05940 [nupC] + PTI97_05930 [nupA] + PTI97_05935 [nupB] (relation type not given).
Zinc cation is linked to the complex of PTI97_08600 [znuC] + PTI97_08595 [znuB] + PTI97_01220 [znuA] (relation type not given).
AI-2/D-Ribose/D-Xylose is linked to the complex of PTI97_12970 [rbsA] + rbsC + rbsB/PTI97_08635 [rbsB] (relation type not given).
Biotin is linked to PTI97_07585 [bioY] (relation type not given).
Biotin is linked to the complex of PTI97_07390 [ecfT]/PTI97_13455 [ecfT] + PTI97_13465 [ecfA1] + PTI97_07585 [bioY] + PTI97_13460 [ecfA2] (relation type not given).
sn-Glycerol 3-phosphate is linked to the complex of ugpC + PTI97_11840 [ugpE] + PTI97_11845 [ugpA] + PTI97_11835 [ugpB] (relation type not given).

## Genes
PTI97_00650: Fe(3+) ABC transporter substrate-binding protein [K02012]
PTI97_00655: iron ABC transporter permease [K02011]
PTI97_00660: ABC transporter ATP-binding protein [K02010; EC 7.2.2.7]
PTI97_03085: ABC transporter substrate-binding protein [K11069]
PTI97_03080: ABC transporter permease [K11070]
PTI97_03075: ABC transporter permease [K11071]
PTI97_03070: ABC transporter ATP-binding protein [K11072; EC 7.6.2.11]
PTI97_06295: ABC transporter permease/substrate-binding protein [K05845]
ugpC (PTI97_03325): sn-glycerol-3-phosphate ABC transporter ATP-binding protein UgpC [K10112; EC 7.5.2.-]
PTI97_03625: extracellular solute-binding protein [K15770]
PTI97_03630: sugar ABC transporter permease [K15771]
PTI97_03635: sugar ABC transporter permease [K15772]
PTI97_01835: ABC transporter substrate-binding protein [K10240]
PTI97_01840: sugar ABC transporter permease [K10241]
PTI97_01845: carbohydrate ABC transporter permease [K10242]
PTI97_11490: extracellular solute-binding protein [K17244]
PTI97_11485: sugar ABC transporter permease [K17245]
PTI97_11480: carbohydrate ABC transporter permease [K17246]
PTI97_05925: BMP family protein [K07335]
PTI97_08880: BMP family ABC transporter substrate-binding protein [K07335]
PTI97_05935: ABC transporter permease [K23535]
PTI97_05940: ABC transporter permease [K23536]
PTI97_05930: ABC transporter ATP-binding protein [K23537]
PTI97_08635: substrate-binding domain-containing protein [K10439]
rbsB (PTI97_12960): ribose ABC transporter substrate-binding protein RbsB [K10439]
rbsC (PTI97_12965): ribose ABC transporter permease [K10440]
PTI97_12970: sugar ABC transporter ATP-binding protein [K10441; EC 7.5.2.7]
rbsD (PTI97_12975): D-ribose pyranase [K06726; EC 5.4.99.62]
PTI97_11835: ABC transporter substrate-binding protein [K05813]
PTI97_11845: sugar ABC transporter permease [K05814]
PTI97_11840: carbohydrate ABC transporter permease [K05815]
ugpC (PTI97_11850): sn-glycerol-3-phosphate ABC transporter ATP-binding protein UgpC [K05816; EC 7.6.2.10]
PTI97_08530: PstS family phosphate ABC transporter substrate-binding protein [K02040]
pstC (PTI97_08525): phosphate ABC transporter permease subunit PstC [K02037]
pstA (PTI97_08520): phosphate ABC transporter permease PstA [K02038]
pstB (PTI97_08515): phosphate ABC transporter ATP-binding protein PstB [K02036; EC 7.3.2.1]
PTI97_03315: transporter substrate-binding domain-containing protein [K02424]
PTI97_07110: transporter substrate-binding domain-containing protein [K02424]
PTI97_03320: amino acid ABC transporter permease [K10009]
PTI97_07105: amino acid ABC transporter permease [K10009]
PTI97_06400: transporter substrate-binding domain-containing protein [K23059]
PTI97_08200: transporter substrate-binding domain-containing protein [K23059]
PTI97_08195: amino acid ABC transporter permease [K17077]
PTI97_08190: amino acid ABC transporter ATP-binding protein [K23060; EC 7.4.2.1]
PTI97_09710: MetQ/NlpA family ABC transporter substrate-binding protein [K02073]
PTI97_09715: ABC transporter permease [K02072]
PTI97_09720: methionine ABC transporter ATP-binding protein [K02071]
PTI97_02370: peptide ABC transporter substrate-binding protein [K15580]
PTI97_04740: peptide ABC transporter substrate-binding protein [K15580]
PTI97_04745: peptide ABC transporter substrate-binding protein [K15580]
PTI97_04760: peptide ABC transporter substrate-binding protein [K15580]
PTI97_04765: ABC transporter permease [K15581]
PTI97_04770: ABC transporter permease [K15582]
PTI97_04775: ABC transporter ATP-binding protein [K15583]
PTI97_04780: ABC transporter ATP-binding protein [K10823]
PTI97_11675: iron-siderophore ABC transporter substrate-binding protein [K25286]
PTI97_11670: iron ABC transporter permease [K23186]
PTI97_11665: iron chelate uptake ABC transporter family permease subunit [K23187]
PTI97_11660: ABC transporter ATP-binding protein [K23188; EC 7.2.2.17, 7.2.2.-]
PTI97_01220: zinc ABC transporter substrate-binding protein [K09815]
PTI97_08595: metal ABC transporter permease [K09816]
PTI97_08600: metal ABC transporter ATP-binding protein [K09817; EC 7.2.2.20]
PTI97_07585: biotin transporter BioY [K03523]
PTI97_07390: energy-coupling factor transporter transmembrane component T [K16785]
PTI97_13455: energy-coupling factor transporter transmembrane protein EcfT [K16785]
PTI97_13465: energy-coupling factor transporter ATPase [K16786; EC 7.-.-.-]
PTI97_13460: energy-coupling factor transporter ATPase [K16787; EC 7.-.-.-]
PTI97_10890: ABC transporter permease [K09692]
tagH (PTI97_10885): teichoic acids export ABC transporter ATP-binding subunit TagH [K09693; EC 7.5.2.4]
PTI97_07355: ABC transporter permease [K09813]
PTI97_07360: ABC transporter ATP-binding protein [K09814; EC 7.6.2.-]
PTI97_11325: ABC transporter permease [K11632]
PTI97_11330: ABC transporter ATP-binding protein [K11631]
PTI97_02675: hypothetical protein [K19341]
ftsX (PTI97_10065): permease-like cell division protein FtsX [K09811]
ftsE (PTI97_10070): cell division ATP-binding protein FtsE [K09812]
PTI97_04110: ABC transporter permease subunit [K16919]
PTI97_04105: ABC transporter ATP-binding protein [K16921]
PTI97_03040: ABC transporter transmembrane domain-containing protein [K18889]
PTI97_07720: ABC transporter transmembrane domain-containing protein [K18889]
PTI97_03045: ABC transporter ATP-binding protein [K18890]
PTI97_07715: ABC transporter transmembrane domain-containing protein [K18890]
PTI97_07620: ABC transporter ATP-binding protein [K18104; EC 7.6.2.2]
PTI97_03535: ABC transporter ATP-binding protein [K18887]
PTI97_03540: ABC transporter ATP-binding protein [K18888]
cydC (PTI97_12755): thiol reductant ABC exporter subunit CydC [K16012]
cydD (PTI97_12760): thiol reductant ABC exporter subunit CydD [K16013]
